Cysteine Metabolism in Mycobacterium aurum
Subsystem of EMBL GEMs Mycobacterium aurum, a genome-scale metabolic model of Mycobacterium aurum. It holds 11 reactions and 19 genes.
The model file names no subsystems; reactions are grouped by the subsystem or pathway that their identifiers have in BiGG, VMH, KEGG or MetaCyc, so a group may be only a fragment of its pathway.

1. Alanyl aminopeptidase (cys-gly) (AMPTASECG), EC 3.4.13.18
   Cys-Gly + H2O -> L-Cysteine + Glycine  (cytosol)
   Genes: WP_087024507.1 or WP_087025083.1 or WP_087031771.1

2. Cysteine Desulfhydrase (CYSDS), EC 4.4.1.8
   L-Cysteine + H2O -> Hydrogen sulfide + Ammonium + Pyruvate  (cytosol)
   Genes: WP_087021591.1

3. Cysteine synthase (CYSS), EC 2.5.1.65
   O-Acetyl-L-serine + Hydrogen sulfide -> Acetate + L-Cysteine + H+  (cytosol)
   Genes: WP_087025541.1 or WP_087027905.1

4. Cysteine desulfurase (CYSDSF)
   L-Cysteine -> L-Alanine + Sulfur  (cytosol)
   Genes: WP_087031771.1

5. Sulfate adenyltransferase (SADT2), EC 2.7.7.4
   ATP + GTP + H2O + Sulfate -> Adenosine 5'-phosphosulfate + GDP + Phosphate + Diphosphate  (cytosol)
   Genes: WP_087032482.1 or (WP_087025723.1 and WP_087025727.1)

6. Adenylyl-sulfate kinase (ADSK), EC 2.7.1.25
   Adenosine 5'-phosphosulfate + ATP -> ADP + H+ + 3'-Phosphoadenylyl sulfate  (cytosol)
   Genes: WP_087031317.1 or (WP_087025723.1 and WP_087025727.1)

7. Phosphoadenylyl-sulfate reductase (thioredoxin) (PAPSR), EC 1.8.4.8
   3'-Phosphoadenylyl sulfate + Reduced thioredoxin -> 2 H+ + Adenosine 3',5'-bisphosphate + Sulfite + Oxidized thioredoxin  (cytosol)
   Genes: WP_087023010.1 or WP_087024854.1 or WP_087028653.1

8. 3',5'-bisphosphate nucleotidase (BPNT), EC 3.1.3.7
   H2O + Adenosine 3',5'-bisphosphate -> AMP + Phosphate  (cytosol)
   Genes: WP_087020863.1 or WP_087023231.1 or WP_087025720.1

9. Phosphoadenylyl-sulfate reductase (glutaredoxin) (PAPSR2), EC 1.8.4.8
   Glutaredoxin (reduced) + 3'-Phosphoadenylyl sulfate -> Glutaredoxin (oxidized) + 2 H+ + Adenosine 3',5'-bisphosphate + Sulfite  (cytosol)
   Genes: WP_087031687.1

10. Serine O-acetyltransferase (SERAT), EC 2.3.1.30
   Acetyl-CoA + L-Serine <-> O-Acetyl-L-serine + Coenzyme A  (cytosol)
   Genes: WP_087023007.1

11. O-acetyl-L-serine sulfhydrylase (SLCYSS), EC 2.5.1.47
   O-Acetyl-L-serine + Thiosulfate -> Acetate + S-Sulfo-L-cysteine  (cytosol)
   Genes: WP_087032450.1